sjapgem S.japonica carotenoid curated: S-adenosyl-L-methionine cycle II
Organism: Saccharina japonica
3 reactions and 4 genes.

reaction | equation | compartment | EC | gene rule | PMID
S-adenosylhomocysteine hydrolase | H2O + S-adenosyl-L-homocysteine <-> L-homocysteine + adenosine | cytosol | - | SJ07466 | -
cobalamin-independent homocysteine transmethylase | 5-methyltetrahydropteroyl tri-L-glutamate + L-homocysteine <-> tetrahydropteroyl tri-L-glutamate + L-methionine | cytosol | - | (SJ10794) or (SJ03226) | -
methionine adenosyltransferase | ATP + H2O + L-methionine -> S-adenosyl-L-methionine + phosphate + diphosphate | cytosol | - | SJ07891 | -